Glycine cleavage in Halococcoides cellulosivorans HArcel1T

Genome GCF_003058365.1 (Euryarchaeota); 1 of 5 orthologous groups present.

- Lpd, Dihydrolipoyl dehydrogenase (COG1249; EC 1.8.1.4): HARCEL1_RS00360 (WP_108380646.1, 475 aa), HARCEL1_RS00405 (WP_233357455.1, 462 aa), HARCEL1_RS02125 (WP_108380960.1, 460 aa), HARCEL1_RS08020 (WP_108382159.1, 453 aa)
  N(6)-[(R)-dihydrolipoyl]-L-lysyl-[protein] + NAD(+) = N(6)-[(R)-lipoyl]-L-lysyl-[protein] + NADH + H(+)
Not found in this genome: GcvP1 (COG0403), GcvP2 (COG1003), GcvT (COG0404), GcvH (COG0509)
